Organism: Cupriavidus nantongensis. Proteins placed by automatic annotation (unreviewed entries).

Sub-pathway: L-glutamate from L-proline
Step 2 of 2: L-glutamate gamma-semialdehyde dehydrogenase (EC 1.2.1.88); proline dehydrogenase (EC 1.5.5.2). Genes: putA (A2G96_00575, A0A142JE45)
  L-glutamate 5-semialdehyde + NAD(+) + H2O = L-glutamate + NADH + 2 H(+) [RHEA:30235]
  L-proline + a quinone = (S)-1-pyrroline-5-carboxylate + a quinol + H(+) [RHEA:23784]

Pathway: L-proline degradation into L-glutamate (amino-acid degradation) in Cupriavidus nantongensis.
